MapMan bin: Vesicle trafficking > post-Golgi trafficking > vesicle tethering > RAB-GTPase guanyl-nucleotide exchange
Species: Solanum lycopersicum
Database: MapMan bin assignment (PLAZA 5.0)
Identifier: 22.3.4.3
Parent bin: Vesicle trafficking > post-Golgi trafficking > vesicle tethering
Child terms with annotated genes: Vesicle trafficking > post-Golgi trafficking > vesicle tethering > RAB-GTPase guanyl-nucleotide exchange > RAB-H1 GTPase nucleotide exchange factor (LOT) (1)

Vesicle trafficking > post-Golgi trafficking > vesicle tethering > RAB-GTPase guanyl-nucleotide exchange > RAB-H1 GTPase nucleotide exchange factor (LOT) (1):
- Solyc11g019960.2
